Trehalose biosynthesis in Streptomyces finlayi

Class: Glycan biosynthesis. Proteins placed by automatic annotation (unreviewed entries).

Member: trehalose-phosphatase (EC 3.1.3.12). Genes: otsB (F0344_15345, A0A7G7BKF8)
  alpha,alpha-trehalose 6-phosphate + H2O = alpha,alpha-trehalose + phosphate [RHEA:23420]
Other members. Genes: treZ (F0344_05180, A0A7G7BFG2)
